Glyoxylate and dicarboxylate metabolism in Paenibacillus lactis 154
Subsystem of AGORA2 Paenibacillus lactis 154, a genome-scale metabolic model of Paenibacillus lactis 154, version 2.01. It holds 10 reactions and 11 genes.
Reactions are grouped by the subsystem they have in other AGORA2 strains.

- (R)-3-hydroxybutanoyl-CoA(4-) + NADP+ ⇌ Acetoacetyl-CoA + H+ + NADPH in the cytoplasm. (R)-3-Hydroxybutanoyl-CoA:NADP+ oxidoreductase, encoded by g.27495.CDS.1744 or g.27495.CDS.1744.
- Formate + NAD+ → CO2 + NADH in the cytoplasm. Formate Dehydrogenase (EC 1.2.1.2), encoded by g.27495.CDS.1053.
- 2-phosphonatoglycolate(3-) + H2O → glycolate + phosphate in the cytoplasm. Phosphoglycolate Phosphatase (EC 3.1.3.18), encoded by g.27495.CDS.58 or g.27495.CDS.500 or g.27495.CDS.2298 or g.27495.CDS.294.
- glycolate + O2 → glyoxylate + Hydrogen peroxide in the cytoplasm. Glycolate oxidase (EC 1.1.3.15), encoded by unknown gene and g.27495.CDS.4636.
- glyoxylate + H2O + NAD+ → 2 H+ + NADH + oxalate(2-) in the cytoplasm. Glyoxylate Oxidase, encoded by g.27495.CDS.15 or g.27495.CDS.5085.
- glycolate + Ubiquinone-8 → glyoxylate + Ubiquinol-8 in the cytoplasm. Glycolate oxidase (EC 1.1.3.15), encoded by g.27495.CDS.4636 and g.27495.CDS.4737 and unknown gene.
- glycolate + Menaquinone 8 → glyoxylate + Menaquinol 8 in the cytoplasm. Glycolate oxidase (EC 1.1.3.15), encoded by g.27495.CDS.4737 and unknown gene and g.27495.CDS.4636.
- 2-Demethylmenaquinone 8 + glycolate → 2-Demethylmenaquinol 8 + glyoxylate in the cytoplasm. Glycolate oxidase (EC 1.1.3.15), encoded by unknown gene and g.27495.CDS.4737 and g.27495.CDS.4636.
- 2-Hydroxy-3-oxopropanoate + H+ + NADH → D-glycerate + NAD+ in the cytoplasm. tartronate semialdehyde reductase irreversible, encoded by g.27495.CDS.32 or g.27495.CDS.32.
- 2-Hydroxy-3-oxopropanoate + H+ + NADPH ⇌ D-glycerate + NADP+ in the cytoplasm. tartronate semialdehyde reductase, NADP (EC 1.1.1.60), encoded by g.27495.CDS.32 or g.27495.CDS.32.

Genes: g.27495.CDS.1744, g.27495.CDS.1053, g.27495.CDS.15, g.27495.CDS.5085, g.27495.CDS.4636, g.27495.CDS.4737, g.27495.CDS.58, g.27495.CDS.500, g.27495.CDS.2298, g.27495.CDS.294, g.27495.CDS.32